EMBL GEMs Belnapia rosea CGMCC 1 10758: Amino acids and related molecules
Organism: Belnapia rosea CGMCC 1 10758
7 reactions and 6 genes.
The model file names no subsystems; reactions are grouped by the subsystem or pathway that their identifiers have in BiGG, VMH, KEGG or MetaCyc, so a group may be only a fragment of its pathway.

reaction | equation | compartment | EC | gene rule | PMID
Dihydroxy acid dehydratase  2 3 dihydroxy 3 methylpentanoate | (R)-2,3-Dihydroxy-3-methylpentanoate -> H2O + R 2 Oxo 3 methylpentanoate | cytosol | - | WP_090565789.1 | -
Isoleucine dehydrogenase | H2O + L-Isoleucine + Nicotinamide adenine dinucleotide <-> H+ + Nicotinamide adenine dinucleotide - reduced + Ammonium + R 2 Oxo 3 methylpentanoate | cytosol | 1.4.1.20, 1.4.1.9 | - | -
Gamma glutamyltransferase | Reduced glutathione + H2O <-> Cys-Gly + L-Glutamate | extracellular space | 3.4.19, 3.4.19.13 | WP_090564561.1 | -
Histidinol phosphate transaminase | L-Glutamate + 3-(Imidazol-4-yl)-2-oxopropyl phosphate -> 2-Oxoglutarate + H+ + L-Histidinol phosphate | cytosol | 2.6.1.9 | WP_090561374.1 or WP_090564068.1 | -
Ornithine carbamoyltransferase | Carbamoyl phosphate + L Ornithine <-> L-Citrulline + H+ + Phosphate | cytosol | 2.1.3.3 | WP_090560585.1 | -
L methionine S oxide reductase  trdrd | Reduced thioredoxin + L Methionine S oxide -> H2O + L-Methionine + Oxidized thioredoxin | cytosol | 1.8.4.13, 1.8.4.14 | WP_090561123.1 | -
L methionine S oxide reductase  H2O2 | Hydrogen peroxide + L-Methionine -> H2O + L Methionine S oxide | cytosol | - | WP_090561123.1 | -

Genes: WP_090565789.1, WP_090564561.1, WP_090561374.1, WP_090564068.1, WP_090561123.1, WP_090560585.1